Starch and sucrose metabolism - Methyloradius palustris
KEGG pathway mpau00500
Organism: Methyloradius palustris (Prokaryotes > Bacteria > Betaproteobacteria > Methyloradius)
Genes are placed on KEGG's reference pathway by orthology. The organism may not use every step.
Only part of this genome's gene assignments is listed here.
Class: Metabolism > Carbohydrate metabolism

Glycogen biosynthesis, glucose-1P => glycogen/starch (module M00854, complete in this genome):
Step 1: D-Glucose 1-phosphate => UDP-glucose. UTP + D-Glucose 1-phosphate <=> Diphosphate + UDP-glucose (R00289, EC 2.7.7.9). Catalysed by UTP--glucose-1-phosphate uridylyltransferase: galU-1 (ZMTM_05220), galU (ZMTM_15320).
Step 2: UDP-glucose => Amylose. Reaction R00292.
Step 3: From the substrate of step 1: D-Glucose 1-phosphate => ADP-glucose. ATP + D-Glucose 1-phosphate <=> Diphosphate + ADP-glucose (R00948, EC 2.7.7.27). Catalysed by glucose-1-phosphate adenylyltransferase: glgC (ZMTM_14420).
Step 4: ADP-glucose => Amylose. ADP-glucose + Amylose <=> ADP + Amylose (R02421, EC 2.4.1.21). Catalysed by starch synthase: glgA (ZMTM_12340).
Step 5: Amylose <=> Starch (R02110, EC 2.4.1.18). Catalysed by 1,4-alpha-glucan branching enzyme: glgB (ZMTM_14430).

Glycogen degradation, glycogen => glucose-6P (module M00855, partly present):
Step 1: Starch => D-Glucose 1-phosphate. Starch + Orthophosphate <=> Amylose + D-Glucose 1-phosphate (R02111, EC 2.4.1.1). Catalysed by glycogen phosphorylase: glgP (ZMTM_18310); 4-alpha-glucanotransferase: ZMTM_14400.
Step 2: D-Glucose 1-phosphate <=> D-Glucose 6-phosphate (R08639, EC 5.4.2.2). Catalysed by phosphoglucomutase: ZMTM_16780; phosphomannomutase / phosphoglucomutase: pgm (ZMTM_16740).

Further reactions:
* Starch => Maltodextrin. Starch + n H2O <=> (n+1) Maltodextrin (R11261, EC 3.2.1.68). Catalysed by isoamylase: ZMTM_05570.
* D-Glucose 1-phosphate => CDP-glucose. CTP + D-Glucose 1-phosphate <=> Diphosphate + CDP-glucose (R00956, EC 2.7.7.33). Catalysed by glucose-1-phosphate cytidylyltransferase: ddhA (ZMTM_15520).
* D-Glucose => D-Glucose 6-phosphate. ATP + D-Glucose <=> ADP + D-Glucose 6-phosphate (R00299, EC 2.7.1.2). Catalysed by glucokinase: ZMTM_14390.
* D-Glucose 6-phosphate <=> D-Fructose 6-phosphate (R00771, EC 5.3.1.9). Catalysed by glucose-6-phosphate isomerase: pgi (ZMTM_14440).
* Maltose => D-Glucose + Amylose. Amylose + n D-Glucose <=> n Maltose (R05196, EC 2.4.1.25). Catalysed by 4-alpha-glucanotransferase: ZMTM_14400.
* UDP-glucose => Sucrose 6'-phosphate. UDP-glucose + D-Fructose 6-phosphate <=> UDP + Sucrose 6'-phosphate (R00766, EC 2.4.1.14). Catalysed by sucrose-phosphate synthase: sps (ZMTM_14650).
* D-Fructose => D-Fructose 6-phosphate. ATP + D-Fructose <=> ADP + D-Fructose 6-phosphate (R00760, EC 2.7.1.4). Catalysed by fructokinase: scrK (ZMTM_14660).
* Sucrose => D-Fructose + Amylose. Sucrose + Amylose <=> D-Fructose + Amylose (R01823, EC 2.4.1.4). Catalysed by amylosucrase: ZMTM_14640.

Modules complete in this genome:
* Glycogen biosynthesis, glucose-1P => glycogen/starch (M00854)
